Organism: Homo sapiens

Predicted complexes listed under this subunit:
1. [this subunit], PRMT8 [hu.MAP3]
2. [this subunit], FUS, ZFR [hu.MAP2]
3. [this subunit], HNRNPUL2, RALY [hu.MAP3]
4. [this subunit], FUS, DDX17, ZFR [hu.MAP2]
5. [this subunit], DNMT1, RBMX, ZNF326, OTUD6A, STRBP, DHX36 [hu.MAP2]
6. [this subunit], HNRNPL, HNRNPH3, TNK1, ELAVL1, FAM120A, RALY [hu.MAP3]
7. [this subunit], LATS1, ABL1, STK3, MOB1B, SAV1, LATS2 [Compleat, NetworkBlast]
8. [this subunit], HNRNPL, HNRNPH3, RBMX, HNRNPA3, HNRNPA0, TNK1, HNRNPD, ZNF326, HNRNPAB, FAM120A, APOBEC3B, RALY [hu.MAP3]

Subunit: HNRNPR